Pathway: Selenocompound metabolism - Xiamenia xianingshaonis
KEGG pathway ebz00450
Organism: Xiamenia xianingshaonis (Prokaryotes > Bacteria > Actinomycetota > Xiamenia)
The steps and any description are KEGG's general ones. This genome's genes are matched to them by orthology.
Class: Metabolism > Metabolism of other amino acids

[Reactions]
  L-Selenomethionine => Selenomethionyl-tRNA(Met). ATP + L-Selenomethionine + tRNA(Met) <=> AMP + Diphosphate + Selenomethionyl-tRNA(Met) (R04773, EC 6.1.1.10). Catalysed by methionyl-tRNA synthetase: metG (J7S26_06520), J7S26_02115.
  Selenite => Hydrogen selenide. Hydrogen selenide + 3 NADP+ + 3 H2O <=> Selenite + 3 NADPH + 5 H+ (R03596, EC 1.8.1.9). Catalysed by thioredoxin reductase (NADPH): trxB (J7S26_05210).
  Methylselenic acid => Methaneselenol. 2 NADPH + 2 H+ + Methylselenic acid <=> 2 NADP+ + 2 H2O + Methaneselenol (R09372, EC 1.8.1.9). Catalysed by thioredoxin reductase (NADPH): trxB.
